Organism: Murinocardiopsis flavida. Proteins placed by automatic annotation (unreviewed entries).

Other members. Genes: pup (CLV63_106118, A0A2P8DLG5), prcB (CLV63_106117, A0A2P8DLH5), prcA (CLV63_106116, A0A2P8DLH7), pafA (CLV63_106115, A0A2P8DLJ4)

Pathway: proteasomal Pup-dependent pathway (protein degradation) in Murinocardiopsis flavida.
